GDP-L-fucose biosynthesis via de novo pathway in Culex quinquefasciatus

Class: Nucleotide-sugar biosynthesis. Proteins placed by automatic annotation (unreviewed entries).

Other members. Genes: 6033092 (B0W4F6), 6033587 (B0W5H5), 6038471 (B0WHT4), 6052638 (B0X0N4), 6047177 (B0X3P9), 6052021 (B0XFD8)
